A KEGG organism pathway
Organism: Sinorhizobium chiapasense (Prokaryotes > Bacteria > Alphaproteobacteria > Sinorhizobium)
Projected from a reference pathway through KEGG orthologs, so not all of it need apply to this organism.

[Reaction sequence 1]
1. Tetrahydrofolate <=> 5,10-Methylenetetrahydrofolate. 5,10-Methylenetetrahydrofolate + Glycine + H2O <=> Tetrahydrofolate + L-Serine (R00945, EC 2.1.2.1). Catalysed by glycine hydroxymethyltransferase: glyA (RB548_05175).
2. 5,10-Methylenetetrahydrofolate <=> 5,10-Methenyltetrahydrofolate. 5,10-Methylenetetrahydrofolate + NADP+ <=> 5,10-Methenyltetrahydrofolate + NADPH (R01220, EC 1.5.1.5). Catalysed by methylenetetrahydrofolate dehydrogenase (NADP+) / methenyltetrahydrofolate cyclohydrolase: folD (RB548_01605).
3. 5,10-Methenyltetrahydrofolate <=> 10-Formyltetrahydrofolate. 5,10-Methenyltetrahydrofolate + H2O <=> 10-Formyltetrahydrofolate + H+ (R01655, EC 3.5.4.9). Catalysed by methylenetetrahydrofolate dehydrogenase (NADP+) / methenyltetrahydrofolate cyclohydrolase: folD.
4. 10-Formyltetrahydrofolate <=> Tetrahydrofolate. Tetrahydrofolate + Formate + ATP <=> ADP + Orthophosphate + 10-Formyltetrahydrofolate (R00943, EC 6.3.4.3). Catalysed by formate--tetrahydrofolate ligase: RB548_13595.

[Reaction sequence 2]
1. Choline => Betaine aldehyde. Choline + Acceptor <=> Betaine aldehyde + Reduced acceptor (R01025, EC 1.1.99.1). Catalysed by choline dehydrogenase: betA (RB548_03470).
2. Betaine aldehyde => Betaine. Betaine aldehyde + NAD+ + H2O <=> Betaine + NADH + 2 H+ (R02565, EC 1.2.1.8). Catalysed by betaine-aldehyde dehydrogenase: betB (RB548_03475), RB548_16805, RB548_31525. Alternatively: Betaine aldehyde + NADP+ + H2O <=> Betaine + NADPH + 2 H+ (R02566, EC 1.2.1.8). Catalysed by betaine-aldehyde dehydrogenase: betB, RB548_16805, RB548_31525.

[Reaction sequence 3 (genes listed for only part of it)]
1. L-Methionine => S-Adenosyl-L-methionine. Orthophosphate + Diphosphate + S-Adenosyl-L-methionine <=> ATP + L-Methionine + H2O (R00177, EC 2.5.1.6). Catalysed by S-adenosylmethionine synthetase: metK (RB548_00235).
2. S-Adenosyl-L-methionine => S-Adenosyl-L-homocysteine. S-Adenosyl-L-methionine + DNA cytosine <=> S-Adenosyl-L-homocysteine + 5-Methylcytosine in DNA (R04858, EC 2.1.1.37). Catalysed by DNA (cytosine-5)-methyltransferase 1: RB548_04270.
3. S-Adenosyl-L-homocysteine => L-Homocysteine. S-Adenosyl-L-homocysteine + H2O <=> Adenosine + L-Homocysteine (R00192, EC 3.13.2.1). Catalysed by adenosylhomocysteinase: ahcY (RB548_18650).
4. L-Serine + L-Homocysteine => L-Cystathionine. Reaction R01290. No gene is listed for this step.

[Further reactions]
N,N-Dimethylglycine => Sarcosine. N,N-Dimethylglycine + Tetrahydrofolate + Electron-transferring flavoprotein <=> Sarcosine + 5,10-Methylenetetrahydrofolate + Reduced electron-transferring flavoprotein (R01565, EC 1.5.8.4). Catalysed by dimethylglycine dehydrogenase: RB548_12995.
5-Methyltetrahydrofolate <=> Tetrahydrofolate. 5-Methyltetrahydrofolate + L-Homocysteine <=> Tetrahydrofolate + L-Methionine (R00946, EC 2.1.1.13). Catalysed by 5-methyltetrahydrofolate--homocysteine methyltransferase: bmt (RB548_09120), RB548_09195, metH (RB548_16810).
Tetrahydrofolate <=> 5,10-Methylenetetrahydrofolate. [Protein]-S8-aminomethyldihydrolipoyllysine + Tetrahydrofolate <=> Dihydrolipoylprotein + 5,10-Methylenetetrahydrofolate + Ammonia (R04125, EC 2.1.2.10). Catalysed by glycine cleavage system T protein (aminomethyltransferase): gcvT (RB548_07870).
5,10-Methylenetetrahydrofolate <=> Dihydrofolate. dUMP + 5,10-Methylenetetrahydrofolate <=> Dihydrofolate + dTMP (R02101, EC 2.1.1.45). Catalysed by thymidylate synthase: RB548_12265.
Dihydrofolate <=> Tetrahydrofolate. Tetrahydrofolate + NAD+ <=> Dihydrofolate + NADH + H+ (R00936, EC 1.5.1.3). Catalysed by dihydrofolate reductase: RB548_12255.
Dihydrofolate <=> Tetrahydrofolate. Tetrahydrofolate + NADP+ <=> Dihydrofolate + NADPH + H+ (R00939, EC 1.5.1.3). Catalysed by dihydrofolate reductase: RB548_12255.
5,10-Methylenetetrahydrofolate => 5-Methyltetrahydrofolate. 5-Methyltetrahydrofolate + NAD+ <=> 5,10-Methylenetetrahydrofolate + NADH + H+ (R07168, EC 1.5.1.54). Catalysed by methylenetetrahydrofolate reductase (NADH): RB548_09190, metF (RB548_12645).
5,10-Methenyltetrahydrofolate => Folinic acid. Folinic acid <=> 5,10-Methenyltetrahydrofolate + H2O (R02300, EC 2.1.2.10). Catalysed by glycine cleavage system T protein (aminomethyltransferase): gcvT.
Folinic acid => 5,10-Methenyltetrahydrofolate. ATP + Folinic acid + H+ <=> ADP + Orthophosphate + 5,10-Methenyltetrahydrofolate (R02301, EC 6.3.3.2). Catalysed by 5-formyltetrahydrofolate cyclo-ligase: RB548_15480.
5,10-Methenyltetrahydrofolate => Tetrahydrofolate. 5'-Phosphoribosylglycinamide + 5,10-Methenyltetrahydrofolate + H2O <=> 5'-Phosphoribosyl-N-formylglycinamide + Tetrahydrofolate (R04326, EC 2.1.2.2). Catalysed by phosphoribosylglycinamide formyltransferase 1: purN (RB548_05045).
10-Formyltetrahydrofolate => Tetrahydrofolate. 10-Formyltetrahydrofolate + H2O <=> Formate + Tetrahydrofolate (R00944, EC 3.5.1.10). Catalysed by formyltetrahydrofolate deformylase: purU (RB548_16445), purU (RB548_26660), purU (RB548_29170).
10-Formyltetrahydrofolate <=> Tetrahydrofolate. 10-Formyltetrahydrofolate + 5'-Phosphoribosylglycinamide <=> Tetrahydrofolate + 5'-Phosphoribosyl-N-formylglycinamide (R04325, EC 2.1.2.2). Catalysed by phosphoribosylglycinamide formyltransferase 1: purN.
10-Formyltetrahydrofolate <=> Tetrahydrofolate. 10-Formyltetrahydrofolate + 1-(5'-Phosphoribosyl)-5-amino-4-imidazolecarboxamide <=> Tetrahydrofolate + 1-(5'-Phosphoribosyl)-5-formamido-4-imidazolecarboxamide (R04560, EC 2.1.2.3). Catalysed by phosphoribosylaminoimidazolecarboxamide formyltransferase / IMP cyclohydrolase: purH (RB548_18350).
Folate => Tetrahydrofolate. Tetrahydrofolate + 2 NAD+ <=> Folate + 2 NADH + 2 H+ (R00937, EC 1.5.1.3). Catalysed by dihydrofolate reductase: RB548_12255.
Folate => Tetrahydrofolate. Tetrahydrofolate + 2 NADP+ <=> Folate + 2 NADPH + 2 H+ (R00940, EC 1.5.1.3). Catalysed by dihydrofolate reductase: RB548_12255.
Folate <=> Dihydrofolate. Dihydrofolate + NAD+ <=> Folate + NADH + H+ (R02235, EC 1.5.1.3). Catalysed by dihydrofolate reductase: RB548_12255.
Folate <=> Dihydrofolate. Dihydrofolate + NADP+ <=> Folate + NADPH + H+ (R02236, EC 1.5.1.3). Catalysed by dihydrofolate reductase: RB548_12255.

[Other genes on the map]
gcvP (RB548_07880): (GenBank) aminomethyl-transferring glycine dehydrogenase [K00281; EC 1.4.4.2]
lpdA (RB548_06450): (GenBank) dihydrolipoyl dehydrogenase [K00382; EC 1.8.1.4]
lpdA (RB548_16435): (GenBank) dihydrolipoyl dehydrogenase [K00382; EC 1.8.1.4]
lpdA (RB548_17320): (GenBank) dihydrolipoyl dehydrogenase [K00382; EC 1.8.1.4]
gcvH (RB548_07875): (GenBank) glycine cleavage system protein GcvH [K02437]

The pathway described above: One carbon pool by folate - Sinorhizobium chiapasense
KEGG pathway schp00670
Class: Metabolism > Metabolism of cofactors and vitamins

[Modules complete in this genome]
Tetrahydrofolate biosynthesis, GTP => THF (M00126)
C1-unit interconversion, prokaryotes (M00140)
Betaine biosynthesis, choline => betaine (M00555)
Glycine cleavage system (M00621)
